5-phospho-alpha-D-ribose 1-diphosphate biosynthesis in Clostridium puniceum

Class: Metabolic intermediate biosynthesis. Proteins placed by automatic annotation (unreviewed entries).

Sub-pathway: 5-phospho-alpha-D-ribose 1-diphosphate from D-ribose 5-phosphate (route I)
Step 1 of 1: ribose-phosphate diphosphokinase (EC 2.7.6.1). Genes: prs_1 (CLPUN_05560, A0A1S8TWH7)
  D-ribose 5-phosphate + ATP = 5-phospho-alpha-D-ribose 1-diphosphate + AMP + H(+) [RHEA:15609]

Not placed at a step:
Member: phosphopentomutase (EC 5.4.2.7). Genes: deoB (CLPUN_18130, A0A1S8TMV5)
  alpha-D-ribose 1-phosphate = D-ribose 5-phosphate [RHEA:18793]
  2-deoxy-alpha-D-ribose 1-phosphate = 2-deoxy-D-ribose 5-phosphate [RHEA:27658]
